Organism: Velazquezella soli. Proteins placed by automatic annotation (unreviewed entries).

Sub-pathway: 2-oxobutanoate from L-threonine
Step 1 of 1: threonine ammonia-lyase (EC 4.3.1.19). Genes: ilvA (F4695_003039, A0A7X0MSS4)
  L-threonine = 2-oxobutanoate + NH4(+) [RHEA:22108]

Sub-pathway: L-isoleucine from 2-oxobutanoate
Step 1 of 4: acetolactate synthase (EC 2.2.1.6). Genes: F4695_000222 (A0A7X0JG01), F4695_000221 (A0A7X0JHN5)
  2 pyruvate + H(+) = (2S)-2-acetolactate + CO2 [RHEA:25249]
Step 2 of 4: ketol-acid reductoisomerase (NADP(+)) (EC 1.1.1.86); ketol-acid reductoisomerase [NAD(P)(+)] (EC 1.1.1.383). Genes: ilvC (F4695_000204, A0A7X0MR70)
  (2R)-2,3-dihydroxy-3-methylbutanoate + NADP(+) = (2S)-2-acetolactate + NADPH + H(+) [RHEA:22068]
  (2R,3R)-2,3-dihydroxy-3-methylpentanoate + NADP(+) = (S)-2-ethyl-2-hydroxy-3-oxobutanoate + NADPH + H(+) [RHEA:13493]
Step 3 of 4: dihydroxy-acid dehydratase (EC 4.2.1.9). Genes: ilvD (F4695_003057, A0A7X0MSH0)
  (2R)-2,3-dihydroxy-3-methylbutanoate = 3-methyl-2-oxobutanoate + H2O [RHEA:24809]
  (2R,3R)-2,3-dihydroxy-3-methylpentanoate = (S)-3-methyl-2-oxopentanoate + H2O [RHEA:27694]

Pathway: L-isoleucine biosynthesis (amino-acid biosynthesis) in Velazquezella soli.
